One carbon pool by folate - Kineococcus sp. DHX-1
KEGG pathway kih00670
Organism: Kineococcus sp. DHX-1
The steps and any description are KEGG's general ones. This genome's genes are matched to them by orthology.
Only part of this genome's gene assignments is listed here.
Class: Metabolism > Metabolism of cofactors and vitamins

[Reactions]
* L-Methionine => S-Adenosyl-L-methionine. Orthophosphate + Diphosphate + S-Adenosyl-L-methionine <=> ATP + L-Methionine + H2O (R00177, EC 2.5.1.6). Catalysed by S-adenosylmethionine synthetase: metK (ACFEMC_09185).
* Tetrahydrofolate <=> 5,10-Methylenetetrahydrofolate. [Protein]-S8-aminomethyldihydrolipoyllysine + Tetrahydrofolate <=> Dihydrolipoylprotein + 5,10-Methylenetetrahydrofolate + Ammonia (R04125, EC 2.1.2.10). Catalysed by glycine cleavage system T protein (aminomethyltransferase): gcvT (ACFEMC_02845).
* 5,10-Methenyltetrahydrofolate => Folinic acid. Folinic acid <=> 5,10-Methenyltetrahydrofolate + H2O (R02300, EC 2.1.2.10). Catalysed by glycine cleavage system T protein (aminomethyltransferase): gcvT.
* 10-Formyltetrahydrofolate => Tetrahydrofolate. 10-Formyltetrahydrofolate + H2O <=> Formate + Tetrahydrofolate (R00944, EC 3.5.1.10). Catalysed by formyltetrahydrofolate deformylase: purU (ACFEMC_17275), purU (ACFEMC_21435).

[Other genes on the map]
* lpdA (ACFEMC_07445): dihydrolipoyl dehydrogenase [K00382; EC 1.8.1.4]
